Organism: Saccharopolyspora terrae. Proteins placed by automatic annotation (unreviewed entries).

Member: 3-hydroxyacyl-CoA dehydrogenase (EC 1.1.1.35). Genes: E1181_04765 (A0A4R4VTG9), E1181_03470 (A0A4V2YC12)
  a (3S)-3-hydroxyacyl-CoA + NAD(+) = a 3-oxoacyl-CoA + NADH + H(+) [RHEA:22432]
Other members. Genes: E1181_18130 (A0A4R4VQ38)

Pathway: fatty acid beta-oxidation (lipid metabolism) in Saccharopolyspora terrae.
